Hydrogen sulfide biosynthesis in Hordeum vulgare subsp. vulgare

Class: Sulfur metabolism. Proteins placed by automatic annotation (unreviewed entries).

Sub-pathway: sulfite from sulfate
Step 2 of 3: adenylyl-sulfate kinase (EC 2.7.1.25). Genes: F2DB32, F2DMN7, F2DNE9, LOC123425607 (A0A8I6WBP6), LOC123449401 (A0A8I6YJ05)
  adenosine 5'-phosphosulfate + ATP = 3'-phosphoadenylyl sulfate + ADP + H(+) [RHEA:24152]

Not placed at a step:
Other members. Genes: LOC123425607 (A0A8I6XBX3), LOC123449401 (A0A8I6XHD5)
